Pathway: Cationic antimicrobial peptide (CAMP) resistance - Brucella anthropi OAB
KEGG pathway oah01503
Organism: Brucella anthropi OAB (Prokaryotes > Bacteria > Alphaproteobacteria > Brucella)
The steps and any description are KEGG's general ones. This genome's genes are matched to them by orthology.
Class: Human Diseases > Drug resistance: antimicrobial

## Interactions and regulation (reference wiring, genes placed by orthology)
bepE binds bepC.
lpxA activates KDO2-lipid A.

## Genes
lpxA (DR92_1531): acyl-[acyl-carrier-protein]-UDP-N-acetylglucosamine O-acyltransferase [K00677; EC 2.3.1.129]
amiB (DR92_1776): N-acetylmuramoyl-l-alanine amidase [K01448; EC 3.5.1.28]
DR92_561: hypothetical protein [K03760; EC 2.7.8.43]
DR92_1283: peptidase Do family protein [K04771; EC 3.4.21.107]
DR92_2148: peptidase Do family protein [K04771; EC 3.4.21.107]
bepC (DR92_1750): outer membrane protein [K12340]
DR92_2837: hypothetical protein [K14205; EC 2.3.2.3]
bepE (DR92_2564): efflux pump membrane transporter BepE [K18138]
